# Quorum sensing - Solitalea canadensis
KEGG pathway scn02024
Organism: Solitalea canadensis (Prokaryotes > Bacteria > Bacteroidota > Solitalea)
The steps and any description are KEGG's general ones. This genome's genes are matched to them by orthology.
Class: Cellular Processes > Cellular community - prokaryotes

Genes
- Solca_3434: anthranilate/para-aminobenzoate synthase component I [K01657; EC 4.1.3.27]
- Solca_3435: glutamine amidotransferase of anthranilate synthase or aminodeoxychorismate synthase [K01658; EC 4.1.3.27]
- Solca_0777: AMP-forming long-chain acyl-CoA synthetase [K01897; EC 6.2.1.3]
- Solca_3146: AMP-forming long-chain acyl-CoA synthetase [K01897; EC 6.2.1.3]
- Solca_3147: AMP-forming long-chain acyl-CoA synthetase [K01897; EC 6.2.1.3]
- Solca_3525: AMP-forming long-chain acyl-CoA synthetase [K01897; EC 6.2.1.3]
- Solca_2385: cyclic nucleotide-binding protein [K10914]
- Solca_2504: beta-mannanase [K01218; EC 3.2.1.78]
- Solca_2512: beta-mannanase [K01218; EC 3.2.1.78]
- Solca_1855: riboflavin biosynthesis protein RibD [K11752; EC 3.5.4.26, 1.1.1.193]
- Solca_3978: hypothetical protein [K09936]
- Solca_3123: efflux transporter, outer membrane factor lipoprotein, NodT family [K18139]
- Solca_3950: efflux transporter, outer membrane factor lipoprotein, NodT family [K18139]
- Solca_4204: efflux transporter, outer membrane factor lipoprotein, NodT family [K18139]
- Solca_2898: ABC-type dipeptide transport system, periplasmic component [K02035]
- Solca_4417: ABC-type dipeptide/oligopeptide/nickel transport system, permease component [K02033]
- Solca_3225: ABC-type dipeptide/oligopeptide/nickel transport system, permease component [K02034]
- Solca_1210: ATPase component of various ABC-type transport systems with duplicated ATPase domain [K02031]
- Solca_2112: membrane protein insertase, YidC/Oxa1 family, N-terminal domain protein [K03217]
- Solca_2297: protein-export membrane protein, SecD/SecF family [K12257]
- Solca_0417: preprotein translocase, SecE subunit [K03073]
- Solca_4068: protein translocase, SecG subunit [K03075]
- Solca_3007: preprotein translocase, SecY subunit [K03076]
- Solca_2340: preprotein translocase, YajC subunit [K03210]
- Solca_4098: preprotein translocase, SecA subunit [K03070; EC 7.4.2.8]
- Solca_2878: signal recognition particle-docking protein FtsY [K03110]
- Solca_3928: signal recognition particle protein [K03106; EC 3.6.5.4]
- Solca_3291: phospholipase C, phosphocholine-specific [K01114; EC 3.1.4.3]
